A KEGG organism pathway
Organism: Planktothrix agardhii (Prokaryotes > Bacteria > Cyanobacteriota > Planktothrix)
Projected from a reference pathway through KEGG orthologs, so not all of it need apply to this organism.
Only part of this genome's gene assignments is listed here.

Reaction sequence 1 (genes listed for only part of it)
1) Sulfur-carrier protein => Adenylyl-[sulfur-carrier protein]. Reaction R07459.
2) Adenylyl-[sulfur-carrier protein] => Thiocarboxy-[sulfur-carrier protein]. Reaction R07461.
3) New starting compound: Glycine => Iminoglycine. Glycine + Oxygen <=> Iminoglycine + Hydrogen peroxide (R07463, EC 1.4.3.19). Catalysed by glycine oxidase: NIES204_37830.
4) 1-Deoxy-D-xylulose 5-phosphate + Iminoglycine + Thiocarboxy-[sulfur-carrier protein] => 2-[(2R,5Z)-2-Carboxy-4-methylthiazol-5(2H)-ylidene]ethyl phosphate. 1-Deoxy-D-xylulose 5-phosphate + Iminoglycine + Thiocarboxy-[sulfur-carrier protein] <=> 2-[(2R,5Z)-2-Carboxy-4-methylthiazol-5(2H)-ylidene]ethyl phosphate + Sulfur-carrier protein + 2 H2O (R10247, EC 2.8.1.10). Catalysed by thiazole synthase: thiG (NIES204_17960).
5) 2-[(2R,5Z)-2-Carboxy-4-methylthiazol-5(2H)-ylidene]ethyl phosphate => 2-(2-Carboxy-4-methylthiazol-5-yl)ethyl phosphate. Reaction R09977.
6) New starting compound: Aminoimidazole ribotide => 4-Amino-2-methyl-5-(phosphooxymethyl)pyrimidine. Aminoimidazole ribotide + S-Adenosyl-L-methionine <=> 4-Amino-2-methyl-5-(phosphooxymethyl)pyrimidine + 5'-Deoxyadenosine + L-Methionine + Formate + CO (R03472, EC 4.1.99.17). Catalysed by phosphomethylpyrimidine synthase: NIES204_33180.
7) 4-Amino-2-methyl-5-(phosphooxymethyl)pyrimidine => 4-Amino-5-hydroxymethyl-2-methylpyrimidine diphosphate. Reaction R04509.
8) 4-Amino-5-hydroxymethyl-2-methylpyrimidine diphosphate + 2-(2-Carboxy-4-methylthiazol-5-yl)ethyl phosphate => Thiamin monophosphate. 4-Amino-5-hydroxymethyl-2-methylpyrimidine diphosphate + 2-(2-Carboxy-4-methylthiazol-5-yl)ethyl phosphate <=> Thiamin monophosphate + Diphosphate + CO2 (R10712, EC 2.5.1.3). Catalysed by thiamine-phosphate pyrophosphorylase: thiE (NIES204_27680).
9) Thiamin monophosphate => Thiamin diphosphate. ATP + Thiamin monophosphate <=> ADP + Thiamin diphosphate (R00617, EC 2.7.4.16). Catalysed by thiamine-monophosphate kinase: NIES204_17150.

Further reactions
  Thiamin monophosphate => Thiamine. Thiamin monophosphate + H2O <=> Thiamine + Orthophosphate (R02135, EC 3.1.3.100). Catalysed by ribosome biogenesis GTPase / thiamine phosphate phosphatase: NIES204_05910.
  4-Amino-5-hydroxymethyl-2-methylpyrimidine diphosphate + 4-Methyl-5-(2-phosphooxyethyl)thiazole => Thiamin monophosphate. 4-Amino-5-hydroxymethyl-2-methylpyrimidine diphosphate + 4-Methyl-5-(2-phosphooxyethyl)thiazole <=> Diphosphate + Thiamin monophosphate (R03223, EC 2.5.1.3). Catalysed by thiamine-phosphate pyrophosphorylase: thiE.
  Thiamin diphosphate => Thiamin monophosphate. Thiamin diphosphate + H2O <=> Thiamin monophosphate + Orthophosphate (R00615, EC 3.6.1.-). Catalysed by ribosome biogenesis GTPase / thiamine phosphate phosphatase: NIES204_05910.
  Thiamin diphosphate => Thiamin triphosphate. Thiamin diphosphate + ADP <=> Thiamin triphosphate + AMP (R11319, EC 2.7.4.3). Catalysed by adenylate kinase: NIES204_10110, adk (NIES204_18560).
  D-Glyceraldehyde 3-phosphate + Pyruvate => 1-Deoxy-D-xylulose 5-phosphate. Pyruvate + D-Glyceraldehyde 3-phosphate <=> 1-Deoxy-D-xylulose 5-phosphate + CO2 (R05636, EC 2.2.1.7). Catalysed by 1-deoxy-D-xylulose-5-phosphate synthase: dxs (NIES204_13400).
  [Enzyme]-cysteine + L-Cysteine => [Enzyme]-S-sulfanylcysteine. [Enzyme]-cysteine + L-Cysteine <=> [Enzyme]-S-sulfanylcysteine + L-Alanine (R07460, EC 2.8.1.7). Catalysed by cysteine desulfurase: NIES204_26460, NIES204_40210.

The pathway described above: Thiamine metabolism - Planktothrix agardhii
KEGG pathway pagh00730
Class: Metabolism > Metabolism of cofactors and vitamins
